Serine biosynthesis in Hungatella hathewayi DSM 13479

Genome GCF_025149285.1 (Clostridia); 3 of 4 orthologous groups present.

- SerA, Phosphoglycerate dehydrogenase (COG0111; EC 1.1.1.95): NQ487_RS21760 (WP_006776499.1, 339 aa), NQ487_RS23225 (WP_055651650.1, 318 aa), NQ487_RS26080 (WP_006770648.1, 387 aa)
- SerC, Phosphoserine aminotransferase (COG1932; EC 2.6.1.52): NQ487_RS26085 (WP_006770649.1, 361 aa)
- GlyA, Glycine/serine hydroxymethyltransferase (COG0112; EC 2.1.2.1): NQ487_RS04690 (WP_006770765.1, 415 aa)
Not found in this genome: SerB (COG0560)
